Aromatic Compounds Degradation, B Ketoadipate pathway in Tessaracoccus lapidicaptus IPBSL 7
Subsystem of EMBL GEMs Tessaracoccus lapidicaptus IPBSL 7, a genome-scale metabolic model of Tessaracoccus lapidicaptus IPBSL 7. It holds 4 reactions and 1 gene.
The model file names no subsystems; reactions are grouped by the subsystem or pathway that their identifiers have in BiGG, VMH, KEGG or MetaCyc, so a group may be only a fragment of its pathway.

reaction | equation | compartment | EC | gene rule | PMID
OXOAEL: 3-oxoadipate enol-lactone hydrolase | H2O + 5-Oxo-4,5-dihydrofuran-2-acetate → H+ + 3-Oxoadipate | cytosol | 3.1.1.24 | WP_068750708.1 | -
VNTDM: Vanillateoxygen oxidoreductase  demethylating | H+ + NADH + O2 + Vanillate → Formaldehyde + H2O + NAD+ + 3,4-Dihydroxybenzoate | cytosol | 1.14.13.82 | - | -
PCADYOX: Protocatechuate 3 4 dioxygenase | O2 + 3,4-Dihydroxybenzoate → 2 H+ + Cis,cis-Butadiene-1,2,4-tricarboxylate | cytosol | 1.13.11.3 | - | -
MUCCY_kt: MUCCY kt | H+ + Cis,cis-Butadiene-1,2,4-tricarboxylate → 4-Carboxymuconolactone | cytosol | 5.5.1.2 | - | -